# Predicted complex HIKESHI-NT5C-NT5M-RAB23
Organism: Homo sapiens
Complex Portal accession: CPX-14542

Components:
HIKESHI (Protein Hikeshi, UniProt Q53FT3)
NT5C (5'(3')-deoxyribonucleotidase, cytosolic type, UniProt Q8TCD5)
NT5M (5'(3')-deoxyribonucleotidase, mitochondrial, UniProt Q9NPB1)
RAB23 (Ras-related protein Rab-23, UniProt Q9ULC3)

hu.MAP: huMAP3_14930.1
Evidence: machine learning method evidence used in automatic assertion (ECO:0008004)